CTP biosynthesis via de novo pathway in Candidatus Hamiltonella defensa 5AT (Acyrthosiphon pisum)

Class: Pyrimidine metabolism. Proteins placed by automatic annotation (unreviewed entries).

Sub-pathway: UDP from UMP (UMPK route)
Step 1 of 1: UMP kinase (EC 2.7.4.22). Genes: pyrH (HDEF_1310, C4K5W7)
  UMP + ATP = UDP + ADP [RHEA:24400]
